Presynaptic function of Kainate receptors

Organism: Gallus gallus
Source: Reactome R-GGA-500657; GO: chemical synaptic transmission (GO:0007268)

Inferred computationally, by protein orthology, from the curated human pathway; names of forms and residue numbers follow that pathway's proteins.

Evidence (PubMed): 20007474

Parent pathway: Activation of kainate receptors upon glutamate binding

Steps in order:

(1) GRIK3 homomer binds glutamate
Inputs: GRIK 3 homomer [plasma membrane] + L-Glu [extracellular region]
Outputs: GRIK3 homomer glutamate complex [plasma membrane]
Where:
  GRIK 3 homomer = complex of 2 Cl-, 4 GRIK3
  L-Glu = L-glutamate(1-)
  GRIK3 homomer glutamate complex = complex of GRIK 3 homomer, L-Glu
Evidence (PubMed): 19342380
Next: step 2

(2) Activation of GRIK3 homomer
Inputs: GRIK3 homomer glutamate complex + G-protein beta-gamma:PLC beta 1/2/3
Outputs: Kainate receptor-glutamate-Gprotein complex
Location: plasma membrane
Enzyme or catalyst: GRIK3 homomer glutamate complex, G protein-coupled receptor binding
Where:
  G-protein beta-gamma:PLC beta 1/2/3 = complex of G-protein beta-gamma complex, PLC-beta 1/2/3
  G-protein beta-gamma complex = complex of G-protein gamma subunit, GNB
  G-protein gamma subunit = any of GNG2 (RCJMB04_22c19), GNG5, GNG7, GNGT2, GNG10, GNG11, GNG12
  GNB = any of GNB1, GNB3, GNB4, GNB5
  PLC-beta 1/2/3 = any of PLCB1, PLCB2
  Kainate receptor-glutamate-Gprotein complex = complex of G-protein beta-gamma:PLC beta 1/2/3, GRIK3 homomer glutamate complex
Evidence (PubMed): 20007474

Participating genes (14): GNB1, GNB3, GNB4, GNB5, GNG10, GNG11, GNG12, GNG5, GNG7, GNGT2, GRIK3, PLCB1, PLCB2, RCJMB04_22c19